Phenylalanine and tyrosine metabolism

Organism: Plasmodium falciparum
Source: Reactome R-PFA-8963691; GO: aromatic amino acid metabolic process (GO:0009072)

Inferred computationally, by protein orthology, from the curated human pathway; names of forms and residue numbers follow that pathway's proteins.

Parent pathway: Amino acid and derivative metabolism
Child pathways:
- Phenylalanine metabolism

Members (sub-pathways included) (1): PF3D7_1108300